CDP-diacylglycerol biosynthesis in Humibacter ginsenosidimutans

Class: Phospholipid metabolism. Proteins placed by automatic annotation (unreviewed entries).

Sub-pathway: CDP-diacylglycerol from sn-glycerol 3-phosphate
Step 3 of 3: phosphatidate cytidylyltransferase (EC 2.7.7.41). Genes: FPZ11_04165 (A0A5B8M9D7)
  a 1,2-diacyl-sn-glycero-3-phosphate + CTP + H(+) = a CDP-1,2-diacyl-sn-glycerol + diphosphate [RHEA:16229]
